Pathway: Integrated stress response (ISR) signaling pathway - Choristoneura fumiferana (eastern spruce budworm)
KEGG pathway cfum04156
Organism: Choristoneura fumiferana (eastern spruce budworm) (Eukaryotes > Animals > Insects > Lepidoptera)
The steps and any description are KEGG's general ones. This genome's genes are matched to them by orthology.
Only part of this genome's gene assignments is listed here.
Class: Cellular Processes > Cell growth and death

[Genes]
  eIF2alpha (141441560): translation initiation factor 2 subunit 1 [K03237]
  141440059: translation initiation factor 2 subunit 2 [K03238]
  eIF2Balpha (141434153): translation initiation factor eIF-2B subunit alpha [K03239]
  eIF2Bepsilon (141443418): translation initiation factor eIF-2B subunit epsilon [K03240]
  eIF2Bgamma (141433395): translation initiation factor eIF-2B subunit gamma [K03241]
  eIF2Bdelta (141437548): translation initiation factor eIF-2B subunit delta [K03680]
  141429791: translation initiation factor eIF-2B subunit beta [K03754]
  Hsc70-5 (141442636): molecular chaperone DnaK [K04043]
  Hsp83 (141438832): molecular chaperone HtpG [K04079]
  crc (141430460): cyclic AMP-dependent transcription factor ATF-4 [K04374]
  141431379: serine/threonine-protein phosphatase alpha-2 isoform [K06269; EC 3.1.3.16]
  Lst8 (141437490): target of rapamycin complex subunit LST8 [K08266]
  Atg8 (141430417): GABA(A) receptor-associated protein [K08341]
  Lon (141439906): ATP-dependent Lon protease [K08675; EC 3.4.21.53]
  141439212: eukaryotic translation initiation factor 2-alpha kinase 3 [K08860; EC 2.7.11.1]
  141426385: eukaryotic translation initiation factor 2-alpha kinase 1 [K16194; EC 2.7.11.1]
  Gcn2 (141432915): eukaryotic translation initiation factor 2-alpha kinase 4 [K16196; EC 2.7.11.1]
  Tti1 (141433911): TELO2-interacting protein 1 [K20403]
  Chchd2 (141436699): coiled-coil-helix-coiled-coil-helix domain-containing protein 2 [K22758]
  Chchd2 (141436701): coiled-coil-helix-coiled-coil-helix domain-containing protein 2 [K22758]
